A KEGG organism pathway
Organism: Streptomyces hundungensis (Prokaryotes > Bacteria > Actinomycetota > Streptomyces)
Derived from the reference map by orthology, which does not show that the pathway is active here.

Reactions
Homogentisate => 4-Maleylacetoacetate. Homogentisate + Oxygen <=> 4-Maleylacetoacetate (R02519, EC 1.13.11.5). Catalysed by homogentisate 1,2-dioxygenase: hmgA (DWB77_06013).
4-Fumarylacetoacetate => Fumarate + Acetoacetate. Acetoacetate + Fumarate <=> 4-Fumarylacetoacetate + H2O (R01364, EC 3.7.1.2). Catalysed by fumarylacetoacetase: DWB77_03292.
Acrylamide => Acrylic acid. Acrylic acid + Ammonia <=> Acrylamide + H2O (R05551, EC 3.5.1.4). Catalysed by amidase: aam_1 (DWB77_01956), amiB2 (DWB77_06958).
2-Phenylacetamide => Phenylacetic acid. 2-Phenylacetamide + H2O <=> Phenylacetic acid + Ammonia (R02540, EC 3.5.1.4). Catalysed by amidase: aam_1, amiB2.

Name of this pathway: Styrene degradation - Streptomyces hundungensis
KEGG pathway shun00643
Class: Metabolism > Xenobiotics biodegradation and metabolism
